MapMan bin: Chromatin organisation > nucleosome remodeling > SWR1 chromatin remodeling complex > helicase component RVB
Species: Populus trichocarpa
Database: MapMan bin assignment (PLAZA 5.0)
Identifier: 12.4.4.5
Parent bin: Chromatin organisation > nucleosome remodeling > SWR1 chromatin remodeling complex

Genes assigned to this bin (4):
LOC18098083, LOC18100100, LOC7468792, LOC7478571
